Organism: Bradyrhizobium amphicarpaeae. Proteins placed by automatic annotation (unreviewed entries).

Sub-pathway: xanthine from guanine
Step 1 of 1: guanine deaminase (EC 3.5.4.3). Genes: guaD (CIT40_12175, A0A2U8PSG3)
  guanine + H2O + H(+) = xanthine + NH4(+) [RHEA:14665]

Pathway: guanine degradation (purine metabolism) in Bradyrhizobium amphicarpaeae.
